A KEGG organism pathway
Organism: Saimiri boliviensis boliviensis (Bolivian squirrel monkey) (Eukaryotes > Animals > Mammals > Primates)
Derived from the reference map by orthology, which does not show that the pathway is active here.

## Interactions and regulation (reference wiring, genes placed by orthology)
* 101032081 [DCHS1_2] indirectly activates the complex of WWC1 + NF2 + FRMD6.
* RASSF1 activates STK3.
* STK3 activates LATS2/LATS1 and MOB1B by phosphorylation.
* LATS2/LATS1 inhibits YAP1/WWTR1 by phosphorylation.
* RASSF6 inhibits STK3.
* FAT4 indirectly activates the complex of WWC1 + NF2 + FRMD6.
* CSNK1E indirectly activates the complex of WWC1 + NF2 + FRMD6.
* WWC1 indirectly activates the complex of SAV1 + STK3.
* RASSF2/RASSF4 inhibits STK3.
* LATS2/LATS1 inhibits YAP1 by phosphorylation.
* WTIP/LIMD1/101038192 [AJUBA] inhibits SAV1 and LATS2/LATS1.
* YAP1/WWTR1 binds TEAD1 group (TEAD1, TEAD4, TEAD3, TEAD2).
* 101032081 [DCHS1_2] indirectly activates the complex of WWC1 + NF2.
* FAT4 indirectly activates the complex of WWC1 + NF2.
* CSNK1E indirectly activates the complex of WWC1 + NF2.
* WWC1 indirectly activates the complex of SAV1 + STK3.
* YAP1 binds TEAD1 group.
* LATS2/LATS1 inhibits YAP1.
* PAK1 indirectly activates TEAD1 group.

## Genes
* PAK1 (101042666): serine/threonine-protein kinase PAK 1 isoform X1 [K04409; EC 2.7.11.1]
* STK3 (101044498): serine/threonine-protein kinase 3 [K04412]
* MOB1B (101045492): MOB kinase activator 1 [K06685]
* LATS2 (101035824): serine/threonine-protein kinase LATS2 [K08791; EC 2.7.11.1]
* LATS1 (101038527): serine/threonine-protein kinase LATS1 [K08791; EC 2.7.11.1]
* CSNK1E (101049915): casein kinase I isoform epsilon isoform X1 [K08960; EC 2.7.11.1]
* TEAD1 (101029919): transcriptional enhancer factor TEF-1 isoform X4 [K09448]
* TEAD4 (101030710): transcriptional enhancer factor TEF-3 isoform X1 [K09448]
* TEAD3 (101043499): transcriptional enhancer factor TEF-5 isoform X1 [K09448]
* TEAD2 (101054455): transcriptional enhancer factor TEF-4 isoform X3 [K09448]
* RASSF1 (101037299): ras association domain-containing protein 1 isoform X1 [K09850]
* RASSF2 (101040316): Ras association domain-containing protein 2/4 [K09851]
* RASSF4 (101048225): Ras association domain-containing protein 2/4 [K09851]
* RASSF6 (101046954): Ras association domain-containing protein 6 [K09854]
* 101032081: LOW QUALITY PROTEIN: protocadherin-23-like [K16507]
* FAT4 (101035363): protocadherin Fat 4 [K16669]
* WTIP (101030249): Wilms tumor protein 1-interacting protein [K16682]
* 101038192: LIM domain-containing protein ajuba isoform X2 [K16682]
* LIMD1 (101050849): LIM domain-containing protein 1 [K16682]
* NF2 (101049530): merlin [K16684]
* WWC1 (101054418): protein KIBRA [K16685]
* SAV1 (101046327): scaffold protein salvador [K16686]
* YAP1 (101028891): transcriptional coactivator YAP1 [K16687]
* WWTR1 (101033872): WW domain-containing transcription regulator protein 1 [K16820]
* FRMD6 (101042181): FERM domain-containing protein 6 [K16822]

This pathway is Hippo signaling pathway - multiple species - Saimiri boliviensis boliviensis (Bolivian squirrel monkey).
KEGG pathway sbq04392
Class: Environmental Information Processing > Signal transduction
